A KEGG organism pathway
Organism: Pandoraea faecigallinarum (Prokaryotes > Bacteria > Betaproteobacteria > Pandoraea)
Genes are placed on KEGG's reference pathway by orthology. The organism may not use every step.

## Reactions
- Formamide => Ammonia. Formamide + H2O <=> Formate + Ammonia (R00524, EC 3.5.1.49). Catalysed by formamidase: AB870_11520.
- L-Asparagine => L-Aspartate. L-Asparagine + H2O <=> L-Aspartate + Ammonia (R00485, EC 3.5.1.1). Catalysed by L-asparaginase: AB870_02545, AB870_21160, ansB (AB870_22725); L-asparaginase / beta-aspartyl-peptidase: AB870_18325.
- 3-Cyano-L-alanine => gamma-Glutamyl-beta-cyanoalanine. 3-Cyano-L-alanine + L-Glutamate <=> gamma-Glutamyl-beta-cyanoalanine + H2O (R03970, EC 2.3.2.2). Catalysed by gamma-glutamyltranspeptidase / glutathione hydrolase: AB870_16250, AB870_16325.
- 3-Aminopropiononitrile => gamma-Glutamyl-beta-aminopropiononitrile. 3-Aminopropiononitrile + L-Glutamate <=> gamma-Glutamyl-beta-aminopropiononitrile + H2O (R03971, EC 2.3.2.2). Catalysed by gamma-glutamyltranspeptidase / glutathione hydrolase: AB870_16250, AB870_16325.
- Dhurrin => (S)-4-Hydroxymandelonitrile. Dhurrin + H2O <=> (S)-4-Hydroxymandelonitrile + beta-D-Glucose (R10035, EC 3.2.1.21). Catalysed by beta-glucosidase: AB870_14995.
- Glycine <=> L-Serine. 5,10-Methylenetetrahydrofolate + Glycine + H2O <=> Tetrahydrofolate + L-Serine (R00945, EC 2.1.2.1). Catalysed by glycine hydroxymethyltransferase: glyA (AB870_04200).
- Prunasin => Mandelonitrile. Prunasin + H2O <=> Mandelonitrile + D-Glucose (R02558, EC 3.2.1.21). Catalysed by beta-glucosidase: AB870_14995.
- Amygdalin => Prunasin. Prunasin + D-Glucose <=> Amygdalin + H2O (R02985, EC 3.2.1.21). Catalysed by beta-glucosidase: AB870_14995.
- Lotaustralin => (2R)-2-Hydroxy-2-methylbutanenitrile. Lotaustralin + H2O <=> (2R)-2-Hydroxy-2-methylbutanenitrile + beta-D-Glucose (R10039, EC 3.2.1.21). Catalysed by beta-glucosidase: AB870_14995.
- Linamarin => Acetone cyanohydrin. Linamarin + H2O <=> Acetone cyanohydrin + beta-D-Glucose (R10040, EC 3.2.1.21). Catalysed by beta-glucosidase: AB870_14995.

## Compounds on the reference map, across all species
Ammonia; Glycine; L-Aspartate; L-Serine; L-Phenylalanine; L-Tyrosine; L-Cysteine; L-Asparagine; L-Valine; Glutamate; L-Isoleucine; Formamide; Mandelonitrile; Prunasin; Hydrogen cyanide; Alanine; Linamarin; 3-Cyano-L-alanine; Acetone cyanohydrin; N-Hydroxy-L-tyrosine; (E)-2-Methylpropanal oxime; (S)-4-Hydroxymandelonitrile; (E)-4-Hydroxyphenylacetaldoxime; Dhurrin; 3-Aminopropiononitrile; gamma-Glutamyl-beta-cyanoalanine; alpha-Aminopropiononitrile; gamma-Amino-gamma-cyanobutanoate; gamma-Glutamyl-beta-aminopropiononitrile; Amygdalin; Lotaustralin; N,N-Dihydroxy-L-tyrosine; Phenylacetonitrile; (Z)-Phenylacetaldehyde oxime; (2R)-2-Hydroxy-2-methylbutanenitrile; (E)-2-Methylbutanal oxime; N-Hydroxy-L-phenylalanine; (E)-Phenylacetaldoxime; N,N-Dihydroxy-L-phenylalanine; N-Hydroxy-L-isoleucine; N,N-Dihydroxy-L-isoleucine; (Z)-2-Methylbutanal oxime; N-Hydroxy-L-valine; N,N-Dihydroxy-L-valine; (Z)-2-Methylpropanal oxime

This pathway is Cyanoamino acid metabolism - Pandoraea faecigallinarum.
KEGG pathway pfg00460
Class: Metabolism > Metabolism of other amino acids

## Related pathways
- Alanine, aspartate and glutamate metabolism; Glycine, serine and threonine metabolism; Cysteine and methionine metabolism; Valine, leucine and isoleucine biosynthesis; Tyrosine metabolism; Phenylalanine metabolism; beta-Alanine metabolism; Selenocompound metabolism; D-Amino acid metabolism; Glutathione metabolism; Nitrogen metabolism
